Organism: Lactonifactor longoviformis DSM 17459. Proteins placed by automatic annotation (unreviewed entries).

Other members. Genes: SAMN02745158_00125 (A0A1M4SJ32), dltC (SAMN02745158_00124, A0A1M4SJ42)

Pathway: lipoteichoic acid biosynthesis (cell wall biogenesis) in Lactonifactor longoviformis DSM 17459.
